One subsystem of EMBL GEMs Nostoc calcicola FACHB 389, a genome-scale metabolic model of Nostoc calcicola FACHB 389: 28 reactions and 11 genes.
The model file names no subsystems; reactions are grouped by the subsystem or pathway that their identifiers have in BiGG, VMH, KEGG or MetaCyc, so a group may be only a fragment of its pathway.

- Acetyl-CoA + ATP + Bicarbonate → ADP + H+ + Malonyl-CoA + Phosphate in the cytosol. Acetyl-CoA carboxylase (EC 6.4.1.2), encoded by WP_073638588.1 and WP_073640878.1 and WP_073641052.1 and WP_073644772.1.
- Acyl carrier protein + Malonyl-CoA ⇌ CoA + Malonyl-[acyl-carrier protein] in the cytosol. Malonyl-CoA-ACP transacylase (EC 2.3.1.86), encoded by WP_073639646.1.
- Acetyl-ACP + H+ + Malonyl-[acyl-carrier protein] → Acyl carrier protein + Acetoacetyl-ACP + CO2 in the cytosol. Beta-ketoacyl-ACP synthase (EC 2.3.1.86), encoded by WP_073639647.1 or WP_073640631.1 or WP_073643170.1.
- Acyl carrier protein + Acetyl-CoA ⇌ Acetyl-ACP + CoA in the cytosol. Acetyl-CoA ACP transacylase (EC 2.3.1.86), encoded by WP_073640631.1 or WP_073643170.1 or WP_084177865.1.
- Acetyl-CoA + H+ + Malonyl-[acyl-carrier protein] → Acetoacetyl-ACP + CO2 + CoA in the cytosol. Beta-ketoacyl-ACP synthase (2) (EC 2.3.1.180), encoded by WP_073640631.1 or WP_073643170.1 or WP_084177865.1.
- H+ + Malonyl-[acyl-carrier protein] → Acetyl-ACP + CO2 in the cytosol. Malonyl-ACP decarboxylase (EC 4.1.1.87), encoded by WP_073640631.1 or WP_073643170.1.
- Butanoyl-CoA + FAD ⇌ Crotonoyl-CoA + FADH2 in the cytosol. Acyl-CoA dehydrogenase (butanoyl-CoA) (EC 1.3.99.3), no gene assigned.
- (S)-3-Hydroxybutanoyl-CoA ⇌ Crotonoyl-CoA + H2O in the cytosol. 3-hydroxyacyl-CoA dehydratase (3-hydroxybutanoyl-CoA) (EC 4.2.1.55), encoded by WP_073644963.1.
- FAD + Hexanoyl-CoA (n-C6:0CoA) ⇌ FADH2 + Trans-Hex-2-enoyl-CoA in the cytosol. Acyl-CoA dehydrogenase (hexanoyl-CoA) (EC 1.3.99.3), no gene assigned.
- (S)-3-Hydroxyhexanoyl-CoA ⇌ H2O + Trans-Hex-2-enoyl-CoA in the cytosol. 3-hydroxyacyl-CoA dehydratase (3-hydroxyhexanoyl-CoA) (EC 4.2.1.74), encoded by WP_073644963.1.
- Dodecanoyl-CoA (n-C12:0CoA) + FAD → Trans-Dodec-2-enoyl-CoA + FADH2 in the cytosol. Acyl-CoA dehydrogenase (dodecanoyl-CoA) (EC 1.3.99.3), no gene assigned.
- (S)-3-Hydroxydodecanoyl-CoA ⇌ Trans-Dodec-2-enoyl-CoA + H2O in the cytosol. 3-hydroxyacyl-CoA dehydratase (3-hydroxydodecanoyl-CoA) (EC 4.2.1.74), encoded by WP_073644963.1.
- Tetradecenoyl-CoA (n-C14:1CoA) ⇌ Trans-Tetradec-2-enoyl-CoA in the cytosol. 3-cis-2-trans-enoyl-CoA isomerase (EC 5.3.3.8), encoded by WP_073641077.1 or WP_073644963.1.
- (S)-3-Hydroxytetradecanoyl-CoA ⇌ H2O + Trans-Tetradec-2-enoyl-CoA in the cytosol. 3-hydroxyacyl-CoA dehydratase (3-hydroxytetradecanoyl-CoA) (EC 4.2.1.74), encoded by WP_073644963.1.
- Hexadecenoyl-CoA (n-C16:1CoA) ⇌ Trans-Hexadec-2-enoyl-CoA in the cytosol. 3-cis-2-trans-enoyl-CoA isomerase (EC 5.3.3.8), encoded by WP_073641077.1 or WP_073644963.1.
- (S)-3-Hydroxyhexadecanoyl-CoA ⇌ H2O + Trans-Hexadec-2-enoyl-CoA in the cytosol. 3-hydroxyacyl-CoA dehydratase (3-hydroxyhexadecanoyl-CoA) (EC 4.2.1.74), encoded by WP_073644963.1.
- Octadecenoyl-CoA (n-C18:1CoA) ⇌ Trans-Octadec-2-enoyl-CoA in the cytosol. 3-cis-2-trans-enoyl-CoA isomerase (EC 5.3.3.8), encoded by WP_073641077.1 or WP_073644963.1.
- (S)-3-Hydroxyoctadecanoyl-CoA ⇌ H2O + Trans-Octadec-2-enoyl-CoA in the cytosol. 3-hydroxyacyl-CoA dehydratase (3-hydroxyoctadecanoyl-CoA) (EC 4.2.1.134), encoded by WP_073644963.1.
- (S)-3-Hydroxydecanoyl-CoA ⇌ Trans-Dec-2-enoyl-CoA + H2O in the cytosol. 3-hydroxyacyl-CoA dehydratase (3-hydroxydecanoyl-CoA) (EC 4.2.1.74), encoded by WP_073644963.1.
- (S)-3-Hydroxyhexanoyl-CoA + NAD+ → 3-Oxohexanoyl-CoA + H+ + NADH in the cytosol. 3-hydroxyacyl-CoA dehydrogenase (3-oxohexanoyl-CoA) (EC 1.1.1.35), encoded by WP_073641077.1.
- (S)-3-Hydroxydodecanoyl-CoA + NAD+ → 3-Oxododecanoyl-CoA + H+ + NADH in the cytosol. 3-hydroxyacyl-CoA dehydrogenase (3-oxododecanoyl-CoA) (EC 1.1.1.35), encoded by WP_073641077.1.
- (S)-3-Hydroxytetradecanoyl-CoA + NAD+ → 3-Oxotetradecanoyl-CoA + H+ + NADH in the cytosol. 3-hydroxyacyl-CoA dehydrogenase (3-oxotetradecanoyl-CoA) (EC 1.1.1.35), encoded by WP_073641077.1.
- Acetoacetyl-CoA + H+ + NADH ⇌ (S)-3-Hydroxybutanoyl-CoA + NAD+ in the cytosol. 3-hydroxyacyl-CoA dehydrogenase (acetoacetyl-CoA) (EC 1.1.1.35), no gene assigned.
- (S)-3-Hydroxybutanoyl-CoA + NAD+ → Acetoacetyl-CoA + H+ + NADH in the cytosol. 3-hydroxyacyl-CoA dehydrogenase (acetoacetyl-CoA) (EC 1.1.1.35), encoded by WP_073641077.1.
- 3-Oxohexadecanoyl-CoA + H+ + NADH ⇌ (S)-3-Hydroxyhexadecanoyl-CoA + NAD+ in the cytosol. 3-hydroxyacyl-CoA dehydrogenase (3-oxohexadecanoyl-CoA) (EC 1.1.1.35), no gene assigned.
- (S)-3-Hydroxyhexadecanoyl-CoA + NAD+ → 3-Oxohexadecanoyl-CoA + H+ + NADH in the cytosol. 3-hydroxyacyl-CoA dehydrogenase (3-oxohexadecanoyl-CoA) (EC 1.1.1.35), encoded by WP_073641077.1.
- 3-Oxooctadecanoyl-CoA + H+ + NADH ⇌ (S)-3-Hydroxyoctadecanoyl-CoA + NAD+ in the cytosol. 3-hydroxyacyl-CoA dehydrogenase (3-oxooctadecanoyl-CoA), peroxisomal (EC 1.1.1.35), no gene assigned.
- (S)-3-Hydroxyoctadecanoyl-CoA + NAD+ → 3-Oxooctadecanoyl-CoA + H+ + NADH in the cytosol. 3-hydroxyacyl-CoA dehydrogenase (3-oxooctadecanoyl-CoA) (EC 1.1.1.35), encoded by WP_073641077.1.

Genes: WP_073638588.1, WP_073640878.1, WP_073641052.1, WP_073644772.1, WP_073640631.1, WP_073643170.1, WP_084177865.1, WP_073641077.1, WP_073644963.1, WP_073639647.1, WP_073639646.1

Subsystem: Membrane Lipid Metabolism